A KEGG organism pathway
Organism: Hydrogenophaga pseudoflava (Prokaryotes > Bacteria > Betaproteobacteria > Hydrogenophaga)
Projected from a reference pathway through KEGG orthologs, so not all of it need apply to this organism.

Reactions
- Long-chain acyl-CoA + Primary alcohol => Wax ester. Long-chain acyl-CoA + Long-chain alcohol <=> CoA + Wax ester (R13459, EC 2.3.1.75). Catalysed by wax synthase / diacylglycerol O-acyltransferase: tgs1 (HPF_03405), HPF_05545.
- Long-chain acyl-CoA => Long-chain alcohol. Long-chain acyl-CoA + 2 NADPH + 2 H+ <=> Long-chain alcohol + 2 NADP+ + CoA (R10104, EC 1.2.1.84). Catalysed by alcohol-forming fatty acyl-CoA reductase: acr1 (HPF_03460).

Compounds on the reference map, across all species
Hexadecanoic acid; Long-chain alcohol; Feruloyl-CoA; Long-chain aldehyde; (9Z)-Octadecenoic acid; Alkane; Ketone; Secondary alcohol; Wax ester; Long-chain acyl-CoA; Docosanoic acid; 10,16-Dihydroxyhexadecanoic acid; 16-Feruloyloxypalmitate; 16-Hydroxypalmitate; 9,10-Epoxystearate; 16-Oxopalmitate; Hexadecanedioate; 18-Hydroxyoleate; 18-Oxooleate; Octadec-9-ene-1,18-dioic-acid; 9,10-Epoxy-18-hydroxystearate; 9,10,18-Trihydroxystearate; 9,10-Dihydroxystearate; 22-Hydroxydocosanoate; 22-Oxodocosanoate; Docosanedioate; Diketone

The pathway described above: Cutin, suberine and wax biosynthesis - Hydrogenophaga pseudoflava
KEGG pathway hpse00073
Class: Metabolism > Lipid metabolism

Related pathways
- Biosynthesis of unsaturated fatty acids
